# Vesicle trafficking > post-Golgi trafficking > vesicle tethering > RAB-GTPase membrane association > RAB-GDI displacement factor (GDF) activities > B-G-class Rab-GDF protein

Organism: Solanum tuberosum
Source: MapMan bin assignment (PLAZA 5.0)

Genes assigned to this bin (8):
- LOC102578666 (PRA1 family protein B3-like)
- LOC102592193 (PRA1 family protein F3-like)
- LOC102580733 (PRA1 family protein F2)
- LOC102593545 (PRA1 family protein D-like)
- LOC102585165 (PRA1 family protein F3-like)
- LOC102591405 (PRA1 family protein B4-like)
- LOC102591195 (PRA1 family protein B4-like)
- LOC102592213 (PRA1 family protein G2)

Identifier: 22.3.4.4.3.2
Parent bin: Vesicle trafficking > post-Golgi trafficking > vesicle tethering > RAB-GTPase membrane association > RAB-GDI displacement factor (GDF) activities
